MapMan bin: Protein biosynthesis > ribosome biogenesis > large ribosomal subunit (LSU) > LSU processome > pre-60S ribosomal subunit nuclear assembly > regulatory GTPase (NUG1/NSN1)
Species: Aegilops tauschii
Database: MapMan bin assignment (PLAZA 5.0)
Identifier: 17.1.2.2.1.9
Parent bin: Protein biosynthesis > ribosome biogenesis > large ribosomal subunit (LSU) > LSU processome > pre-60S ribosomal subunit nuclear assembly

Genes assigned to this bin (1):
- AET2Gv20195900
